Pathway: Bacterial secretion system - Treponema parvum
KEGG pathway tpav03070
Organism: Treponema parvum (Prokaryotes > Bacteria > Spirochaetota > Treponema)
The steps and any description are KEGG's general ones. This genome's genes are matched to them by orthology.
Class: Environmental Information Processing > Membrane transport

Genes:
HRQ91_00910: TolC family protein [K12340]
secD (HRQ91_02965): protein translocase subunit SecD [K03072]
secF (HRQ91_02970): protein translocase subunit SecF [K03074]
secE (HRQ91_01515): preprotein translocase subunit SecE [K03073]
secG (HRQ91_08445): preprotein translocase subunit SecG [K03075]
secY (HRQ91_01675): preprotein translocase subunit SecY [K03076]
yajC (HRQ91_02960): preprotein translocase subunit YajC [K03210]
yidC (HRQ91_00040): membrane protein insertase YidC [K03217]
secA (HRQ91_03705): preprotein translocase subunit SecA [K03070; EC 7.4.2.8]
ftsY (HRQ91_04430): signal recognition particle-docking protein FtsY [K03110]
ffh (HRQ91_03010): signal recognition particle protein [K03106; EC 3.6.5.4]
